# Fatty acid biosynthesis - Sinorhizobium prairiense
KEGG pathway spre00061
Organism: Sinorhizobium prairiense (Prokaryotes > Bacteria > Alphaproteobacteria > Sinorhizobium)
Genes are placed on KEGG's reference pathway by orthology. The organism may not use every step.
Only part of this genome's gene assignments is listed here.
Class: Metabolism > Lipid metabolism

Reactions:
- Acetyl-[acyl-carrier protein] + Malonyl-[acyl-carrier protein] => Acetoacetyl-[acp]. Acetyl-[acyl-carrier protein] + Malonyl-[acyl-carrier protein] <=> Acetoacetyl-[acp] + CO2 + Acyl-carrier protein (R04355, EC 2.3.1.41). Catalysed by 3-oxoacyl-[acyl-carrier-protein] synthase I: fabB (N0Q91_16725).
- (3R)-3-Hydroxybutanoyl-[acyl-carrier protein] <=> But-2-enoyl-[acyl-carrier protein]. (3R)-3-Hydroxybutanoyl-[acyl-carrier protein] <=> But-2-enoyl-[acyl-carrier protein] + H2O (R04428, EC 4.2.1.59). Catalysed by 3-hydroxyacyl-[acyl-carrier protein] dehydratase / trans-2-decenoyl-[acyl-carrier protein] isomerase: fabA (N0Q91_16720).
- But-2-enoyl-[acyl-carrier protein] <=> Butyryl-[acp]. Butyryl-[acp] + NAD+ <=> But-2-enoyl-[acyl-carrier protein] + NADH + H+ (R04429, EC 1.3.1.9). Catalysed by enoyl-[acyl-carrier protein] reductase I: fabI (N0Q91_13425), fabI (N0Q91_16730).
- But-2-enoyl-[acyl-carrier protein] <=> Butyryl-[acp]. Butyryl-[acp] + NADP+ <=> But-2-enoyl-[acyl-carrier protein] + NADPH + H+ (R04430, EC 1.3.1.10). Catalysed by enoyl-[acyl-carrier protein] reductase I: fabI.
- Butyryl-[acp] + Malonyl-[acyl-carrier protein] => 3-Oxohexanoyl-[acp]. Butyryl-[acp] + Malonyl-[acyl-carrier protein] <=> 3-Oxohexanoyl-[acp] + CO2 + Acyl-carrier protein (R04952, EC 2.3.1.41). Catalysed by 3-oxoacyl-[acyl-carrier-protein] synthase I: fabB.
- (3R)-3-Hydroxyhexanoyl-[acyl-carrier protein] <=> trans-Hex-2-enoyl-[acp]. (3R)-3-Hydroxyhexanoyl-[acyl-carrier protein] <=> trans-Hex-2-enoyl-[acp] + H2O (R04954, EC 4.2.1.59). Catalysed by 3-hydroxyacyl-[acyl-carrier protein] dehydratase / trans-2-decenoyl-[acyl-carrier protein] isomerase: fabA.
- trans-Hex-2-enoyl-[acp] <=> Hexanoyl-[acp]. Hexanoyl-[acp] + NAD+ <=> trans-Hex-2-enoyl-[acp] + NADH + H+ (R04955, EC 1.3.1.9). Catalysed by enoyl-[acyl-carrier protein] reductase I: fabI.
- trans-Hex-2-enoyl-[acp] <=> Hexanoyl-[acp]. Hexanoyl-[acp] + NADP+ <=> trans-Hex-2-enoyl-[acp] + NADPH + H+ (R04956, EC 1.3.1.10). Catalysed by enoyl-[acyl-carrier protein] reductase I: fabI.
- Hexanoyl-[acp] + Malonyl-[acyl-carrier protein] => 3-Oxooctanoyl-[acp]. Hexanoyl-[acp] + Malonyl-[acyl-carrier protein] <=> 3-Oxooctanoyl-[acp] + CO2 + Acyl-carrier protein (R04957, EC 2.3.1.41). Catalysed by 3-oxoacyl-[acyl-carrier-protein] synthase I: fabB.
- (3R)-3-Hydroxyoctanoyl-[acyl-carrier protein] <=> trans-Oct-2-enoyl-[acp]. (3R)-3-Hydroxyoctanoyl-[acyl-carrier protein] <=> trans-Oct-2-enoyl-[acp] + H2O (R04537, EC 4.2.1.59). Catalysed by 3-hydroxyacyl-[acyl-carrier protein] dehydratase / trans-2-decenoyl-[acyl-carrier protein] isomerase: fabA.
- trans-Oct-2-enoyl-[acp] <=> Octanoyl-[acp]. Octanoyl-[acp] + NAD+ <=> trans-Oct-2-enoyl-[acp] + NADH + H+ (R04958, EC 1.3.1.9). Catalysed by enoyl-[acyl-carrier protein] reductase I: fabI.
- trans-Oct-2-enoyl-[acp] <=> Octanoyl-[acp]. Octanoyl-[acp] + NADP+ <=> trans-Oct-2-enoyl-[acp] + NADPH + H+ (R04959, EC 1.3.1.10). Catalysed by enoyl-[acyl-carrier protein] reductase I: fabI.
- Octanoyl-[acp] + Malonyl-[acyl-carrier protein] => 3-Oxodecanoyl-[acp]. Octanoyl-[acp] + Malonyl-[acyl-carrier protein] <=> 3-Oxodecanoyl-[acp] + CO2 + Acyl-carrier protein (R04960, EC 2.3.1.41). Catalysed by 3-oxoacyl-[acyl-carrier-protein] synthase I: fabB.
- (3R)-3-Hydroxydecanoyl-[acyl-carrier protein] <=> trans-Dec-2-enoyl-[acp]. (3R)-3-Hydroxydecanoyl-[acyl-carrier protein] <=> trans-Dec-2-enoyl-[acp] + H2O (R04535, EC 4.2.1.59). Catalysed by 3-hydroxyacyl-[acyl-carrier protein] dehydratase / trans-2-decenoyl-[acyl-carrier protein] isomerase: fabA.
- trans-Dec-2-enoyl-[acp] <=> Decanoyl-[acp]. Decanoyl-[acp] + NAD+ <=> trans-Dec-2-enoyl-[acp] + NADH + H+ (R04961, EC 1.3.1.9). Catalysed by enoyl-[acyl-carrier protein] reductase I: fabI.
- trans-Dec-2-enoyl-[acp] <=> Decanoyl-[acp]. Decanoyl-[acp] + NADP+ <=> trans-Dec-2-enoyl-[acp] + NADPH + H+ (R04962, EC 1.3.1.10). Catalysed by enoyl-[acyl-carrier protein] reductase I: fabI.
- Decanoyl-[acp] + Malonyl-[acyl-carrier protein] => 3-Oxododecanoyl-[acp]. Decanoyl-[acp] + Malonyl-[acyl-carrier protein] <=> 3-Oxododecanoyl-[acp] + CO2 + Acyl-carrier protein (R04963, EC 2.3.1.41). Catalysed by 3-oxoacyl-[acyl-carrier-protein] synthase I: fabB.
- (3R)-3-Hydroxydodecanoyl-[acyl-carrier protein] <=> trans-Dodec-2-enoyl-[acp]. (3R)-3-Hydroxydodecanoyl-[acyl-carrier protein] <=> trans-Dodec-2-enoyl-[acp] + H2O (R04965, EC 4.2.1.59). Catalysed by 3-hydroxyacyl-[acyl-carrier protein] dehydratase / trans-2-decenoyl-[acyl-carrier protein] isomerase: fabA.
- trans-Dodec-2-enoyl-[acp] <=> Dodecanoyl-[acyl-carrier protein]. Dodecanoyl-[acyl-carrier protein] + NAD+ <=> trans-Dodec-2-enoyl-[acp] + NADH + H+ (R04724, EC 1.3.1.9). Catalysed by enoyl-[acyl-carrier protein] reductase I: fabI.
- trans-Dodec-2-enoyl-[acp] <=> Dodecanoyl-[acyl-carrier protein]. Dodecanoyl-[acyl-carrier protein] + NADP+ <=> trans-Dodec-2-enoyl-[acp] + NADPH + H+ (R04725, EC 1.3.1.10). Catalysed by enoyl-[acyl-carrier protein] reductase I: fabI.
- Dodecanoyl-[acyl-carrier protein] + Malonyl-[acyl-carrier protein] => 3-Oxotetradecanoyl-[acp]. Dodecanoyl-[acyl-carrier protein] + Malonyl-[acyl-carrier protein] <=> 3-Oxotetradecanoyl-[acp] + CO2 + Acyl-carrier protein (R04726, EC 2.3.1.41). Catalysed by 3-oxoacyl-[acyl-carrier-protein] synthase I: fabB.
- (3R)-3-Hydroxytetradecanoyl-[acyl-carrier protein] <=> trans-Tetradec-2-enoyl-[acp]. (3R)-3-Hydroxytetradecanoyl-[acyl-carrier protein] <=> trans-Tetradec-2-enoyl-[acp] + H2O (R04568, EC 4.2.1.59). Catalysed by 3-hydroxyacyl-[acyl-carrier protein] dehydratase / trans-2-decenoyl-[acyl-carrier protein] isomerase: fabA.
- trans-Tetradec-2-enoyl-[acp] <=> Tetradecanoyl-[acp]. Tetradecanoyl-[acp] + NAD+ <=> trans-Tetradec-2-enoyl-[acp] + NADH + H+ (R04966, EC 1.3.1.9). Catalysed by enoyl-[acyl-carrier protein] reductase I: fabI.
- trans-Tetradec-2-enoyl-[acp] <=> Tetradecanoyl-[acp]. Tetradecanoyl-[acp] + NADP+ <=> trans-Tetradec-2-enoyl-[acp] + NADPH + H+ (R04967, EC 1.3.1.10). Catalysed by enoyl-[acyl-carrier protein] reductase I: fabI.
- Tetradecanoyl-[acp] + Malonyl-[acyl-carrier protein] => 3-Oxohexadecanoyl-[acp]. Tetradecanoyl-[acp] + Malonyl-[acyl-carrier protein] <=> 3-Oxohexadecanoyl-[acp] + CO2 + Acyl-carrier protein (R04968, EC 2.3.1.41). Catalysed by 3-oxoacyl-[acyl-carrier-protein] synthase I: fabB.
- (3R)-3-Hydroxypalmitoyl-[acyl-carrier protein] <=> trans-Hexadec-2-enoyl-[acp]. (3R)-3-Hydroxypalmitoyl-[acyl-carrier protein] <=> trans-Hexadec-2-enoyl-[acp] + H2O (R04544, EC 4.2.1.59). Catalysed by 3-hydroxyacyl-[acyl-carrier protein] dehydratase / trans-2-decenoyl-[acyl-carrier protein] isomerase: fabA.
- trans-Hexadec-2-enoyl-[acp] <=> Hexadecanoyl-[acp]. Hexadecanoyl-[acp] + NAD+ <=> trans-Hexadec-2-enoyl-[acp] + NADH + H+ (R04969, EC 1.3.1.9). Catalysed by enoyl-[acyl-carrier protein] reductase I: fabI.
- trans-Hexadec-2-enoyl-[acp] <=> Hexadecanoyl-[acp]. Hexadecanoyl-[acp] + NADP+ <=> trans-Hexadec-2-enoyl-[acp] + NADPH + H+ (R04970, EC 1.3.1.10). Catalysed by enoyl-[acyl-carrier protein] reductase I: fabI.
- Acetyl-CoA <=> Malonyl-CoA. ATP + Acetyl-CoA + HCO3- <=> ADP + Orthophosphate + Malonyl-CoA (R00742, EC 6.4.1.2). Catalysed by acetyl-CoA carboxylase carboxyl transferase subunit beta: accD (N0Q91_17770); acetyl-CoA carboxylase biotin carboxyl carrier protein: accB (N0Q91_11170).
- Acyl-[acyl-carrier protein] + Malonyl-[acyl-carrier protein] => 3-Oxoacyl-[acyl-carrier protein]. Acyl-[acyl-carrier protein] + Malonyl-[acyl-carrier protein] <=> 3-Oxoacyl-[acyl-carrier protein] + CO2 + Acyl-carrier protein (R02768, EC 2.3.1.41). Catalysed by 3-oxoacyl-[acyl-carrier-protein] synthase I: fabB.
- (3R)-3-Hydroxyacyl-[acyl-carrier protein] <=> trans-2,3-Dehydroacyl-[acyl-carrier protein]. (3R)-3-Hydroxyacyl-[acyl-carrier protein] <=> trans-2,3-Dehydroacyl-[acyl-carrier protein] + H2O (R10208, EC 4.2.1.59). Catalysed by 3-hydroxyacyl-[acyl-carrier protein] dehydratase / trans-2-decenoyl-[acyl-carrier protein] isomerase: fabA.
- trans-2,3-Dehydroacyl-[acyl-carrier protein] <=> Acyl-[acyl-carrier protein]. Acyl-[acyl-carrier protein] + NAD+ <=> trans-2,3-Dehydroacyl-[acyl-carrier protein] + NADH + H+ (R01403, EC 1.3.1.9). Catalysed by enoyl-[acyl-carrier protein] reductase I: fabI.
- trans-2,3-Dehydroacyl-[acyl-carrier protein] <=> Acyl-[acyl-carrier protein]. Acyl-[acyl-carrier protein] + NADP+ <=> trans-2,3-Dehydroacyl-[acyl-carrier protein] + NADPH + H+ (R01404, EC 1.3.1.10). Catalysed by enoyl-[acyl-carrier protein] reductase I: fabI.
- Hexadecanoyl-[acp] + Malonyl-[acyl-carrier protein] => 3-Oxostearoyl-[acp]. Hexadecanoyl-[acp] + Malonyl-[acyl-carrier protein] <=> 3-Oxostearoyl-[acp] + Acyl-carrier protein + CO2 (R07762, EC 2.3.1.41). Catalysed by 3-oxoacyl-[acyl-carrier-protein] synthase I: fabB.
- (2E)-Octadecenoyl-[acp] <=> Octadecanoyl-[acyl-carrier protein]. (2E)-Octadecenoyl-[acp] + NADH + H+ <=> Octadecanoyl-[acyl-carrier protein] + NAD+ (R07765, EC 1.3.1.9). Catalysed by enoyl-[acyl-carrier protein] reductase I: fabI.
- trans-Dec-2-enoyl-[acp] <=> cis-Dec-3-enoyl-[acp] (R07639, EC 5.3.3.14). Catalysed by 3-hydroxyacyl-[acyl-carrier protein] dehydratase / trans-2-decenoyl-[acyl-carrier protein] isomerase: fabA.
